L-arginine biosynthesis in Mycetocola zhadangensis

Class: Amino-acid biosynthesis. Proteins placed by automatic annotation (unreviewed entries).

Sub-pathway: N(2)-acetyl-L-ornithine from L-glutamate
Step 1 of 4: amino-acid N-acetyltransferase (EC 2.3.1.1); glutamate N-acetyltransferase (EC 2.3.1.35). Genes: argJ (D9V28_12760, A0A3L7ISU9)
  L-glutamate + acetyl-CoA = N-acetyl-L-glutamate + CoA + H(+) [RHEA:24292]
  N(2)-acetyl-L-ornithine + L-glutamate = N-acetyl-L-glutamate + L-ornithine [RHEA:15349]
Step 2 of 4: acetylglutamate kinase (EC 2.7.2.8). Genes: argB (D9V28_12755, A0A3L7IW20)
  N-acetyl-L-glutamate + ATP = N-acetyl-L-glutamyl 5-phosphate + ADP [RHEA:14629]
Step 3 of 4: N-acetyl-gamma-glutamyl-phosphate reductase (EC 1.2.1.38). Genes: argC (D9V28_12765, A0A3L7ISP1)
  N-acetyl-L-glutamate 5-semialdehyde + phosphate + NADP(+) = N-acetyl-L-glutamyl 5-phosphate + NADPH + H(+) [RHEA:21588]
Step 4 of 4: acetylornithine transaminase (EC 2.6.1.11). Genes: argD (D9V28_12750, A0A3L7IUW7)
  N(2)-acetyl-L-ornithine + 2-oxoglutarate = N-acetyl-L-glutamate 5-semialdehyde + L-glutamate [RHEA:18049]

Sub-pathway: carbamoyl phosphate from bicarbonate
Step 1 of 1: carbamoyl-phosphate synthase (glutamine-hydrolyzing) (EC 6.3.5.5). Genes: carA (D9V28_04625, A0A3L7J6H6)
  hydrogencarbonate + L-glutamine + 2 ATP + H2O = carbamoyl phosphate + L-glutamate + 2 ADP + phosphate + 2 H(+) [RHEA:18633]
  L-glutamine + H2O = L-glutamate + NH4(+) [RHEA:15889]
Step 1 of 1: carbamoyl-phosphate synthase (glutamine-hydrolyzing) (EC 6.3.5.5); carbamoyl-phosphate synthase (ammonia) (EC 6.3.4.16). Genes: carB (D9V28_04630, A0A3L7J6Y1)
  hydrogencarbonate + L-glutamine + 2 ATP + H2O = carbamoyl phosphate + L-glutamate + 2 ADP + phosphate + 2 H(+) [RHEA:18633]
  hydrogencarbonate + NH4(+) + 2 ATP = carbamoyl phosphate + 2 ADP + phosphate + 2 H(+) [RHEA:18029]

Sub-pathway: L-arginine from L-ornithine and carbamoyl phosphate
Step 2 of 3: argininosuccinate synthase (EC 6.3.4.5). Genes: argG (D9V28_12740, A0A3L7ISW1)
  L-citrulline + L-aspartate + ATP = 2-(N(omega)-L-arginino)succinate + AMP + diphosphate + H(+) [RHEA:10932]
Step 3 of 3: argininosuccinate lyase (EC 4.3.2.1). Genes: argH (D9V28_12735, A0A3L7ISN5)
  2-(N(omega)-L-arginino)succinate = fumarate + L-arginine [RHEA:24020]
